Organism: Tripterygium wilfordii
Source: MapMan bin assignment (PLAZA 5.0)

Genes assigned to this bin (1):
- TWI38G1964

MapMan bin: Protein biosynthesis > organelle machinery > plastidial ribosome > large ribosomal subunit proteome > component psRPL13
Identifier: 17.7.2.1.11
Parent bin: Protein biosynthesis > organelle machinery > plastidial ribosome > large ribosomal subunit proteome
